One subsystem of EMBL GEMs Hoyosella subflava DQS3 9A1, a genome-scale metabolic model of Hoyosella subflava DQS3 9A1: 4 reactions and 3 genes.
The model file names no subsystems; reactions are grouped by the subsystem or pathway that their identifiers have in BiGG, VMH, KEGG or MetaCyc, so a group may be only a fragment of its pathway.

- Allantoin [extracellular space] + H+ [extracellular space] <-> Allantoin [cytosol] + H+ [cytosol]. Allantoin transport in via proton symport, encoded by WP_013808968.1 or WP_013809096.1.
- ATP + Deoxyadenosine -> ADP + DAMP + H+ in the cytosol. Deoxyadenosine kinase (EC 2.7.1.76), no gene assigned.
- ATP + Deoxyguanosine -> ADP + DGMP + H+ in the cytosol. Deoxyguanosine kinase (EC 2.7.1.113, 2.7.1.145, 2.7.1.74), no gene assigned.
- ATP + IDP -> ADP + ITP in the cytosol. Nucleoside diphosphate kinase  ATPIDP (EC 2.7.4.6), encoded by WP_041450887.1.

Genes: WP_013808968.1, WP_013809096.1, WP_041450887.1

Subsystem: Purine metabolism